Methylglyoxal Metabolism in Carnobacterium alterfunditum DSM 5972 pf4
Subsystem of EMBL GEMs Carnobacterium alterfunditum DSM 5972 pf4, a genome-scale metabolic model of Carnobacterium alterfunditum DSM 5972 pf4. It holds 7 reactions and 9 genes.
The model file names no subsystems; reactions are grouped by the subsystem or pathway that their identifiers have in BiGG, VMH, KEGG or MetaCyc, so a group may be only a fragment of its pathway.

reaction | equation | compartment | EC | gene rule | PMID
Methylglyoxal synthase | Dihydroxyacetone phosphate -> Methylglyoxal + Phosphate | cytosol | 4.2.3.3 | WP_034545583.1 or WP_034547321.1 (can also be spontaneous) | -
Aldose reductase (methylglyoxal) | H+ + Methylglyoxal + NADPH -> Acetol + NADP+ | cytosol | 1.1.1.- | WP_034546338.1 | -
D-Lactaldehyde:NAD+ 1-oxidoreductase | H+ + Methylglyoxal + NADH -> D-Lactaldehyde + NAD+ | cytosol | 1.1.1.79 | WP_034546764.1 | -
Lacaldehyde reductase (R-propane-1,2-diol forming) | H+ + D-Lactaldehyde + NADH <-> (R)-Propane-1,2-diol + NAD+ | cytosol | 1.1.1.77 | - | -
L-Lactaldehyde:NADP+ 1-oxidoreductase | H+ + Methylglyoxal + NADPH -> L-Lactaldehyde + NADP+ | cytosol | 1.2.1.49 | - | -
Lactoylglutathione lyase | Reduced glutathione + Methylglyoxal -> (R)-S-Lactoylglutathione | cytosol | 4.4.1.5 | WP_034545899.1 or WP_034545902.1 or WP_034547124.1 | -
Hydroxyacylglutathione hydrolase | H2O + (R)-S-Lactoylglutathione -> Reduced glutathione + H+ + D-Lactate | cytosol | 3.1.2.6 | WP_034545783.1 or WP_034547136.1 | -